Two-component system - Chloracidobacterium validum
KEGG pathway cvl02020
Organism: Chloracidobacterium validum (Prokaryotes > Bacteria > Acidobacteriota > Chloracidobacterium)
The steps and any description are KEGG's general ones. This genome's genes are matched to them by orthology.
Class: Environmental Information Processing > Signal transduction

Interactions and regulation (reference wiring, genes placed by orthology):
Orthophosphate is linked to J8C06_00330 [phoR] (relation type not given).
J8C06_00330 [phoR] activates J8C06_00325 [phoB1] by phosphorylation.
J8C06_00325 [phoB1] induces expression of J8C06_03930 [phoD].
J8C06_12980 [cpxA] activates J8C06_12975 [cpxR] by phosphorylation.
J8C06_12975 [cpxR] induces expression of J8C06_05465 [degP] group (J8C06_05465 [degP], J8C06_08555 [degP], J8C06_09165 [degP], J8C06_09870 [degP], J8C06_13640 [degP]).
Nitrogen is linked to J8C06_07165 [ntrY] (relation type not given).
J8C06_07165 [ntrY] activates J8C06_05015 [ntrX] by phosphorylation.
J8C06_05010 [atoC] induces expression of J8C06_08160 [ACAT]/J8C06_14635 [ACAT].
J8C06_04530 [pilS] activates the complex of J8C06_00185 [pilR] + rpoN by phosphorylation.
The complex of J8C06_00185 [pilR] + rpoN induces expression of J8C06_05200 [pilA].
J8C06_02925 [cheR] activates J8C06_00925 [mcp] by methylation.
J8C06_09455 [vanRB] induces expression of J8C06_11810 [vanX].

Genes:
J8C06_00330: PAS domain-containing protein [K07636; EC 2.7.13.3]
J8C06_00325: response regulator transcription factor [K07658]
J8C06_03930: alkaline phosphatase family protein [K01113; EC 3.1.3.1]
J8C06_06480: PstS family phosphate ABC transporter substrate-binding protein [K02040]
J8C06_12980: HAMP domain-containing protein [K07640; EC 2.7.13.3]
J8C06_12975: response regulator transcription factor [K07662]
J8C06_05465: DegQ family serine endoprotease [K04771; EC 3.4.21.107]
J8C06_08555: PDZ domain-containing protein [K04771; EC 3.4.21.107]
J8C06_09165: trypsin-like peptidase domain-containing protein [K04771; EC 3.4.21.107]
J8C06_09870: trypsin-like peptidase domain-containing protein [K04771; EC 3.4.21.107]
J8C06_13640: Do family serine endopeptidase [K04771; EC 3.4.21.107]
J8C06_09655: response regulator transcription factor [K07665]
J8C06_11645: sigma-70 family RNA polymerase sigma factor [K02405]
J8C06_11195: COX15/CtaA family protein [K02259; EC 1.17.99.9]
J8C06_08145: response regulator transcription factor [K07669]
dnaA (J8C06_00005): chromosomal replication initiator protein DnaA [K02313]
J8C06_09455: response regulator [K18344]
J8C06_11810: M15 family metallopeptidase [K08641; EC 3.4.13.22]
J8C06_02405: ATP-binding cassette domain-containing protein [K09697; EC 7.2.2.4]
J8C06_02400: ABC transporter permease [K09696]
J8C06_01040: P-II family nitrogen regulator [K04751]
glnA (J8C06_09765): type I glutamate--ammonia ligase [K01915; EC 6.3.1.2]
J8C06_07165: HAMP domain-containing protein [K13598; EC 2.7.13.3]
J8C06_05015: sigma-54-dependent Fis family transcriptional regulator [K13599]
J8C06_05010: sigma-54-dependent Fis family transcriptional regulator [K07714]
J8C06_08160: acetyl-CoA C-acetyltransferase [K00626; EC 2.3.1.9]
J8C06_14635: acetyl-CoA C-acetyltransferase [K00626; EC 2.3.1.9]
J8C06_04530: PAS domain S-box protein [K02668; EC 2.7.13.3]
J8C06_00185: sigma-54-dependent Fis family transcriptional regulator [K02667]
rpoN (J8C06_08715): RNA polymerase factor sigma-54 [K03092]
J8C06_05200: prepilin-type N-terminal cleavage/methylation domain-containing protein [K02650]
J8C06_02925: methyltransferase domain-containing protein [K00575; EC 2.1.1.80]
J8C06_00925: hypothetical protein [K03406]
J8C06_05980: Crp/Fnr family transcriptional regulator [K10914]
glsA (J8C06_09770): glutaminase A [K01425; EC 3.5.1.2]
J8C06_03905: cytochrome b N-terminal domain-containing protein [K00412]
J8C06_02565: cytochrome c [K00406]
J8C06_10600: c-type cytochrome [K00406]
J8C06_10605: c-type cytochrome [K00406]
J8C06_04705: TolC family protein [K12340]
J8C06_06030: TolC family protein [K12340]
J8C06_14080: TolC family protein [K12340]
J8C06_11570: polysaccharide biosynthesis/export family protein [K01991]
J8C06_13020: low molecular weight phosphotyrosine protein phosphatase [K25307; EC 3.1.3.48]
wecB (J8C06_10540): UDP-N-acetylglucosamine 2-epimerase (non-hydrolyzing) [K01791; EC 5.1.3.14]
J8C06_12520: Hpt domain-containing protein [K20976]
